Glycogen metabolism in Nostoc flagelliforme CCNUN1

Class: Glycan biosynthesis. Proteins placed by automatic annotation (unreviewed entries).

Other members. Genes: COO91_02685 (A0A2K8SN24)
